# Protein modification > targeting peptide maturation > endomembrane system > SPC endoplasmic signal peptidase complex > component SPCs3

Organism: Olea europaea
Source: MapMan bin assignment (PLAZA 5.0)

Genes assigned to this bin (3):
- Oeu007557.1
- Oeu027745.1
- Oeu036909.1

Identifier: 18.11.1.1.4
Parent bin: Protein modification > targeting peptide maturation > endomembrane system > SPC endoplasmic signal peptidase complex
